Peptidoglycan biosynthesis - Parasphingorhabdus cellanae
KEGG pathway parj00550
Organism: Parasphingorhabdus cellanae (Prokaryotes > Bacteria > Alphaproteobacteria > Parasphingorhabdus)
Derived from the reference map by orthology, which does not show that the pathway is active here.
Only part of this genome's gene assignments is listed here.
Class: Metabolism > Glycan biosynthesis and metabolism

Peptidoglycan is a macromolecule made of long aminosugar strands cross-linked by short peptides. It forms the cell wall in bacteria surrounding the cytoplasmic membrane. The glycan strands are typically comprised of repeating N-acetylglucosamine (GlcNAc) and N-acetylmuramic acid (MurNAc) disaccharides. Each MurNAc is linked to a peptide of three to five amino acid residues. Disaccharide subunits are first assembled on the cytoplasmic side of the bacterial membrane on a polyisoprenoid anchor (lipid I and II). Polymerization of disaccharide subunits by transglycosylases and cross-linking of glycan strands by transpeptidases occur on the other side of the membrane. Bacterial cell wall biosynthesis inhibitors form a major class of antibiotics.

## Reactions
  UDP-N-acetyl-alpha-D-glucosamine => UDP-N-acetyl-3-(1-carboxyvinyl)-D-glucosamine. Phosphoenolpyruvate + UDP-N-acetyl-alpha-D-glucosamine <=> UDP-N-acetyl-3-(1-carboxyvinyl)-D-glucosamine + Orthophosphate (R00660, EC 2.5.1.7). Catalysed by UDP-N-acetylglucosamine 1-carboxyvinyltransferase: murA (J4G78_10325).
  UDP-N-acetyl-3-(1-carboxyvinyl)-D-glucosamine => UDP-N-acetylmuramate. UDP-N-acetylmuramate + NAD+ <=> UDP-N-acetyl-3-(1-carboxyvinyl)-D-glucosamine + NADH + H+ (R03191, EC 1.3.1.98). Catalysed by UDP-N-acetylmuramate dehydrogenase: murB (J4G78_15400).
  UDP-N-acetylmuramate => UDP-N-acetylmuramoyl-L-alanine. ATP + UDP-N-acetylmuramate + L-Alanine <=> ADP + Orthophosphate + UDP-N-acetylmuramoyl-L-alanine (R03193, EC 6.3.2.8). Catalysed by UDP-N-acetylmuramate--alanine ligase: J4G78_05655, J4G78_15395.
  UDP-N-acetylmuramoyl-L-alanine => UDP-N-acetylmuramoyl-L-alanyl-D-glutamate. ATP + UDP-N-acetylmuramoyl-L-alanine + D-Glutamate <=> ADP + Orthophosphate + UDP-N-acetylmuramoyl-L-alanyl-D-glutamate (R02783, EC 6.3.2.9). Catalysed by UDP-N-acetylmuramoylalanine--D-glutamate ligase: murD (J4G78_15380).
  UDP-N-acetylmuramoyl-L-alanyl-gamma-D-glutamyl-L-lysine + D-Alanyl-D-alanine => UDPMurNAc(oyl-L-Ala-D-gamma-Glu-L-Lys-D-Ala-D-Ala). ATP + UDP-N-acetylmuramoyl-L-alanyl-gamma-D-glutamyl-L-lysine + D-Alanyl-D-alanine <=> ADP + Orthophosphate + UDPMurNAc(oyl-L-Ala-D-gamma-Glu-L-Lys-D-Ala-D-Ala) (R04573, EC 6.3.2.10). Catalysed by UDP-N-acetylmuramoyl-tripeptide--D-alanyl-D-alanine ligase: murF (J4G78_15370).
  MurAc(oyl-L-Ala-D-gamma-Glu-L-Lys-D-Ala-D-Ala)-diphospho-undecaprenol => Undecaprenyl-diphospho-N-acetylmuramoyl-(N-acetylglucosamine)-L-alanyl-gamma-D-glutamyl-L-lysyl-D-alanyl-D-alanine. MurAc(oyl-L-Ala-D-gamma-Glu-L-Lys-D-Ala-D-Ala)-diphospho-undecaprenol + UDP-N-acetyl-alpha-D-glucosamine <=> Undecaprenyl-diphospho-N-acetylmuramoyl-(N-acetylglucosamine)-L-alanyl-gamma-D-glutamyl-L-lysyl-D-alanyl-D-alanine + UDP (R05662, EC 2.4.1.227). Catalysed by UDP-N-acetylglucosamine--N-acetylmuramyl-(pentapeptide) pyrophosphoryl-undecaprenol N-acetylglucosamine transferase: murG (J4G78_15390).
  UDP-N-acetylmuramoyl-L-alanyl-D-glutamate => UDP-N-acetylmuramoyl-L-alanyl-gamma-D-glutamyl-meso-2,6-diaminopimelate. ATP + UDP-N-acetylmuramoyl-L-alanyl-D-glutamate + meso-2,6-Diaminoheptanedioate <=> ADP + Orthophosphate + UDP-N-acetylmuramoyl-L-alanyl-gamma-D-glutamyl-meso-2,6-diaminopimelate (R02788, EC 6.3.2.13). Catalysed by UDP-N-acetylmuramoyl-L-alanyl-D-glutamate--2,6-diaminopimelate ligase: J4G78_15365.
  UDP-N-acetylmuramoyl-L-alanyl-gamma-D-glutamyl-meso-2,6-diaminopimelate + D-Alanyl-D-alanine => UDP-N-acetylmuramoyl-L-alanyl-D-glutamyl-6-carboxy-L-lysyl-D-alanyl-D-alanine. ATP + UDP-N-acetylmuramoyl-L-alanyl-gamma-D-glutamyl-meso-2,6-diaminopimelate + D-Alanyl-D-alanine <=> ADP + Orthophosphate + UDP-N-acetylmuramoyl-L-alanyl-D-glutamyl-6-carboxy-L-lysyl-D-alanyl-D-alanine (R04617, EC 6.3.2.10). Catalysed by UDP-N-acetylmuramoyl-tripeptide--D-alanyl-D-alanine ligase: murF.
  Undecaprenyl-diphospho-N-acetylmuramoyl-L-alanyl-D-glutamyl-meso-2,6-diaminopimeloyl-D-alanyl-D-alanine => Undecaprenyl-diphospho-N-acetylmuramoyl-(N-acetylglucosamine)-L-alanyl-D-glutamyl-meso-2,6-diaminopimeloyl-D-alanyl-D-alanine. Undecaprenyl-diphospho-N-acetylmuramoyl-L-alanyl-D-glutamyl-meso-2,6-diaminopimeloyl-D-alanyl-D-alanine + UDP-N-acetyl-alpha-D-glucosamine <=> Undecaprenyl-diphospho-N-acetylmuramoyl-(N-acetylglucosamine)-L-alanyl-D-glutamyl-meso-2,6-diaminopimeloyl-D-alanyl-D-alanine + UDP (R05032, EC 2.4.1.227). Catalysed by UDP-N-acetylglucosamine--N-acetylmuramyl-(pentapeptide) pyrophosphoryl-undecaprenol N-acetylglucosamine transferase: murG.
  UDP-N-acetyl-3-(1-carboxyvinyl)-D-glucosamine => UDP-N-acetylmuramate. UDP-N-acetylmuramate + NADP+ <=> UDP-N-acetyl-3-(1-carboxyvinyl)-D-glucosamine + NADPH + H+ (R03192, EC 1.3.1.98). Catalysed by UDP-N-acetylmuramate dehydrogenase: murB.
  D-Alanine <=> D-Alanyl-D-alanine. ATP + 2 D-Alanine <=> ADP + Orthophosphate + D-Alanyl-D-alanine (R01150, EC 6.3.2.4). Catalysed by D-alanine-D-alanine ligase: J4G78_12425, J4G78_15405.
  trans,trans-Farnesyl diphosphate => di-trans,poly-cis-Undecaprenyl diphosphate. trans,trans-Farnesyl diphosphate + 8 Isopentenyl diphosphate <=> di-trans,poly-cis-Undecaprenyl diphosphate + 8 Diphosphate (R06447, EC 2.5.1.31). Catalysed by undecaprenyl diphosphate synthase: J4G78_17370.
  di-trans,poly-cis-Undecaprenyl diphosphate => di-trans,poly-cis-Undecaprenyl phosphate. di-trans,poly-cis-Undecaprenyl diphosphate + H2O <=> di-trans,poly-cis-Undecaprenyl phosphate + Orthophosphate (R05627, EC 3.6.1.27). Catalysed by undecaprenyl-diphosphatase: J4G78_10095.

## Other genes on the map
  J4G78_15360: penicillin-binding protein 2 [K03587; EC 3.4.16.4]
  J4G78_15385: cell division protein FtsW [K03588; EC 2.4.99.28]
  mtgA (J4G78_01750): monofunctional biosynthetic peptidoglycan transglycosylase [K03814; EC 2.4.99.28]
  J4G78_03695: PBP1A family penicillin-binding protein [K05366; EC 2.4.99.28, 3.4.16.4]
  J4G78_10850: PBP1A family penicillin-binding protein [K05366; EC 2.4.99.28, 3.4.16.4]
  J4G78_15050: PBP1A family penicillin-binding protein [K05366; EC 2.4.99.28, 3.4.16.4]
  mrdA (J4G78_02095): penicillin-binding protein 2 [K05515; EC 3.4.16.4]
  rodA (J4G78_02100): rod shape-determining protein RodA [K05837; EC 2.4.99.28]
  J4G78_01070: D-alanyl-D-alanine carboxypeptidase [K07258; EC 3.4.16.4]
